Molybdopterin biosynthesis in Xenorhabdus miraniensis

Class: Cofactor biosynthesis. Proteins placed by automatic annotation (unreviewed entries).

Member: molybdopterin synthase (EC 2.8.1.12). Genes: Xmir_02466 (A0A2D0JPB5)
  2 [molybdopterin-synthase sulfur-carrier protein]-C-terminal-Gly-aminoethanethioate + cyclic pyranopterin phosphate + H2O = molybdopterin + 2 [molybdopterin-synthase sulfur-carrier protein]-C-terminal Gly-Gly + 2 H(+) [RHEA:26333]
Member: molybdopterin adenylyltransferase (EC 2.7.7.75). Genes: Xmir_03132 (A0A2D0JMM6)
  molybdopterin + ATP + H(+) = adenylyl-molybdopterin + diphosphate [RHEA:31331]
Member: molybdopterin molybdotransferase (EC 2.10.1.1). Genes: Xmir_02310 (A0A2D0JQ91)
  adenylyl-molybdopterin + molybdate = Mo-molybdopterin + AMP + H(+) [RHEA:35047]
Member: GTP 3',8-cyclase (EC 4.1.99.22). Genes: moaA (Xmir_02469, A0A2D0JP90)
  GTP + AH2 + S-adenosyl-L-methionine = (8S)-3',8-cyclo-7,8-dihydroguanosine 5'-triphosphate + 5'-deoxyadenosine + L-methionine + A + H(+) [RHEA:49576]
Member: cyclic pyranopterin monophosphate synthase (EC 4.6.1.17). Genes: moaC (Xmir_02468, A0A2D0JP88)
  (8S)-3',8-cyclo-7,8-dihydroguanosine 5'-triphosphate = cyclic pyranopterin phosphate + diphosphate [RHEA:49580]
Other members. Genes: Xmir_02467 (A0A2D0JP80)
